Lysine biosynthesis in Candidatus Endomicrobium trichonymphae Rs-D17

Genome GCF_000146025.2 (Other_Bacteria); 7 of 12 orthologous groups present.

- MetL1, Aspartate kinase (COG0527; EC 2.7.2.4): H0I88_RS05545 (WP_198407701.1, 445 aa)
- Asd, Aspartate-semialdehyde dehydrogenase (COG0136; EC 1.2.1.11): H0I88_RS03255 (WP_015423461.1, 342 aa)
- DapA, 4-hydroxy-tetrahydrodipicolinate synthase (COG0329; EC 4.3.3.7): H0I88_RS04785 (WP_015423648.1, 291 aa)
- DapB, 4-hydroxy-tetrahydrodipicolinate reductase (COG0289; EC 1.17.1.8): H0I88_RS04780 (WP_015423647.1, 257 aa)
- DapF, Diaminopimelate epimerase (COG0253; EC 5.1.1.7): H0I88_RS04790 (WP_015423649.1, 274 aa)
- LysA, Diaminopimelate decarboxylase (COG0019; EC 4.1.1.20): H0I88_RS03245 (WP_015423459.1, 368 aa), H0I88_RS04795 (WP_015423650.1, 410 aa)
- Saccharopine reductase, EC 1.5.1.10 (COG1748): H0I88_RS03250 (WP_015423460.1, 405 aa)
Not found in this genome: DapD (COG2171), AbgB (COG1473), ARO8 (COG1167), LysX (COG0189), Lys2b (COG3320)
